Alternaria alternata ATCC11680 (Alalt1)

Carbohydrate-active enzymes of this genome, by CAZy family (JGI protein ids).
Taxonomy ID: 5599
Lineage: cellular organisms; Eukaryota; Opisthokonta; Fungi; Dikarya; Ascomycota; saccharomyceta; Pezizomycotina; leotiomyceta; dothideomyceta; Dothideomycetes; Pleosporomycetidae; Pleosporales; Pleosporineae; Pleosporaceae; Alternaria; Alternaria sect. Alternaria; complex; Alternaria alternata
PMID: 25887485
Glycoside Hydrolases (GH) in 293 proteins; GlycosylTransferases (GT) in 113 proteins; Polysaccharide Lyases (PL) in 26 proteins; Carbohydrate Esterases (CE) in 51 proteins; Auxiliary Activitys (AA) in 117 proteins; Carbohydrate-Binding Modules (CBM) in 74 proteins

GH1
  123153
  120049
  111220
GH2
  112365
  120733
  114728
  122283
  121877
  120592
  114662
  116592
GH3
  122076
  115194
  115206
  119947
  119620
  120036
  118152
  114748
  120798
  121021
  114316
  121435
  112915
  120469
  119450
  115415
  111564
  114660
GH5
  111655
  118831
  117870
  117457
  111324
  114718
  116225
  114338
  114146
  119132
  118969
  118746
  117030
  120443
  116221
  121951
  119085
  122942
  118514
GH6
  114703
  110949
  119434
GH7
  119741
  114124
  122353
  115053
GH10
  111695
  116024
  111877
  119510
  122830
  121831
GH11
  116547
  122241
  122036
  116418
  121995
GH12
  113238
  116483
  120318
  118074
  122136
GH13
  111931
  115247
  112474
  116531
  113620
GH13+CBM20
  112018
GH13+GH133
  114752
GH15
  122273
  121386
GH16
  111038
  115697
  118721
  111528
  122970
  120976
  111396
  119880
  119837
  118110
  115682
  117079
  115292
  113019
  117974
  122391
GH17
  116012
  119799
  119288
  111308
  116240
  122052
  114830
  114814
GH17+CBM18
  122617
GH18
  120330
  118303
  119051
  118594
  112217
  111719
  120904
  120666
  112754
GH20
  120365
  119820
  115941
  113648
GH27
  116200
  122862
GH27+CBM35
  114661
  122507
GH28
  119922
  116278
  113754
  123002
  120805
  112061
  111721
  120237
GH30
  111472
  119222
  119691
GH31
  121957
  119521
  120409
  123020
  120691
  112310
  114155
  118025
  117569
  111423
GH32
  111019
  114021
  119692
GH33
  112330
GH35
  123188
  112651
  119996
  114927
  120238
  113662
GH36
  111736
  115794
GH37
  117092
  116273
GH38
  121070
GH43
  112227
  122809
  113736
  113943
  115657
  113295
  112644
  122826
  115833
GH43+CBM35
  117495
  115076
GH43+CBM91
  122770
  114912
  120649
  112782
  119458
  113709
GH43+CBMnc
  114473
GH43+GH43
  123114
GH45
  117051
  120967
GH45+CBM1
  113996
GH47
  115840
  117665
  115441
  118447
  120852
  115836
  119289
  111686
  115462
  116761
GH51
  122867
  114095
GH53
  111709
GH54+CBM42
  113597
GH55
  116145
  116047
  112132
  116569
GH55+CBM50+CBM50
  118733
GH62
  116049
  121793
GH63
  122509
  114840
GH64
  121692
GH65+CBMnc
  115351
GH67
  122164
GH71
  122369
GH72
  121881
  123203
  119612
  117798
GH72+CBM43
  111005
  123064
GH76
  116495
  111301
  115902
  114480
  120053
  122741
  114832
  117395
  119872
GH78
  112231
  112646
  118728
  122619
  118755
  113100
GH78+GH5
  115916
GH79
  112299
  118044
  111328
GH81
  121296
  113204
GH85
  119470
GH88
  118832
  111260
GH92
  113398
  113134
  114540
  121920
  122807
GH93
  111289
  119888
GH94
  111115
GH95
  122861
  116617
GH105
  116883
  119301
  115678
GH114
  114810
  117484
GH115
  113132
  113133
  117643
GH125
  122187
  116425
  121490
GH128
  121301
  121602
  116156
  122379
  114302
  114932
GH131
  123213
  121747
GH132
  117828
GH135
  112527
  122175
GH142
  116512
GH152
  116591
GH154
  111258
  114393
  115665
GHnc
  113715
  120900
  117053
  120786
  121007
  119651
  113405
GT1
  114973
  122456
  113450
  115654
  116023
  114145
  119935
  115745
  123055
  113331
  122398
GT2
  120067
  114267
  111403
  114389
  117595
  119464
  122420
  115940
  111399
  111404
  116185
  115698
  118947
  117023
  114781
  115305
  118483
  111923
  112289
GT3
  123166
GT4
  115211
  115370
  119092
  117487
  113502
  114707
GT8
  112417
  122732
  112636
  113353
  120364
  117752
GT15
  123111
  122318
  117838
  117225
GT20
  122945
  121479
  114764
GT21
  123161
GT22
  118716
  118127
  121232
  113395
GT24
  121192
GT31
  114677
GT32
  112507
  122628
  123229
  114697
  122733
  121453
GT33
  119769
GT34
  115473
  116105
  119981
GT35
  114030
GT39
  112584
  119577
  120559
GT41
  113931
GT48
  111006
GT50
  120453
GT55
  121443
GT57
  114819
  122007
GT58
  111511
GT59
  113434
GT62
  113404
  117832
  119610
GT66
  112517
GT69
  111556
  115737
  119009
  115761
GT71
  123171
  114937
GT90
  116923
  116288
  113824
GTnc
  118723
  116036
  119652
  115383
  113047
  115501
  122392
  114186
  112608
  119794
  113573
  116658
  119353
  117820
  120968
  123168
  121455
  120435
  113829
  119463
  122264
PL1
  123054
  116296
  114887
  122620
  119113
  122305
  122533
  122591
  119200
  112686
PL1+CBM1
  119502
PL3
  117106
  113187
  121815
  121148
  121442
  111297
PL3+CBM1
  117488
PL4
  121679
  117254
  120556
  113051
PL9
  112318
PL11
  119424
PL26
  113343
PL42
  119693
CE1
  116182
  112871
  121833
CE1+GH115
  122869
CE2
  112971
CE3
  119456
  119905
  123076
CE4
  122122
  122468
  115581
  119204
  117597
CE4+CBM18+CBM18+CBM18
  112288
CE5
  114668
  113149
  116274
  116297
  120947
  113933
  114621
  119945
  111152
  120371
  113041
  118525
  115077
  119960
CE8
  117851
  115561
  116293
CE8+CE8+CE8+CE8
  122983
CE9
  115416
  117121
CE12
  121694
  122554
  115233
  114987
CE15
  119491
  117540
CE16
  114445
  115431
CE18
  117485
CEnc
  117086
  123180
  115332
AA1
  116465
  111661
  121419
  116406
  121797
  116704
  118492
  111267
  116721
AA2
  111663
  116973
  113457
  112148
  111071
AA3
  118410
  112612
  117502
  122893
  114833
  122588
  116728
  115145
  117556
  116679
  116403
  111474
  114694
  115142
  117948
  117699
  118944
  112706
  119689
  117408
  112305
  118758
  116447
  120039
  118591
  122434
  112712
  120134
  122783
  114204
  115595
  114223
  114533
  115719
  121220
  114989
  119513
AA4
  114730
  118835
AA5
  117470
  111119
  123102
AA6
  116064
AA7
  110921
  113085
  116011
  120863
  121882
AA8
  120501
AA8+AA12
  114786
  119150
AA8+AA3+CBM1
  119713
  114655
AA9
  115876
  119583
  119468
  114126
  112213
  113803
  122251
  119412
  121857
  115594
  121426
  119033
  111794
  113554
  113032
  122853
  117970
  111000
  121483
  111041
  119712
  111287
  116427
  112872
AA9+CBM1
  117420
  122880
  117142
  120424
  111834
  116316
  120319
  111662
AA11
  118347
  120152
  121079
  120464
  123097
  115946
  120747
AA12
  119262
AA13+CBM20
  117896
AA16
  111482
  121440
CBM1+GH10
  112484
CBM1+GH5
  121156
CBM18
  118910
CBM18+CBM18
  114017
  113572
  118738
CBM18+CBM18+AA7
  122630
CBM18+CBM18+CBM18
  113192
  119896
CBM18+CBM18+CBM18+AA5
  112747
CBM18+CBM18+GH18
  111137
  120753
  118734
CBM18+CE4
  113603
CBM18+CE4+CBM18
  119479
CBM18+CE4+CBM18+CBM18
  115961
CBM18+CE4+CBM18+CBM18+CBM18
  115973
  118963
CBM18+GH16
  117853
CBM21
  122041
CBM32+AA5
  114680
CBM35+GH26
  120787
CBM48
  116980
  112764
CBM48+GH13
  112126
CBM50
  116434
  118595
  113831
  116946
  118592
CBM50+CBM18+GH18
  116016
CBM50+CBM50
  112220
  118605
  116014
CBM50+CBM50+CBM50
  120754
  111135
CBM50+CBM50+CBM50+CBM50
  112219
CBM63
  118250
CBM87
  117486
CBMnc
  119732